L-arabinan degradation in Massilia psychrophila

Class: Glycan metabolism. Proteins placed by automatic annotation (unreviewed entries).

Other members. Genes: CR103_07655 (A0A2G8T2R1)
